Protein lipoylation via endogenous pathway in Oceanisphaera profunda

Class: Protein modification. Proteins placed by automatic annotation (unreviewed entries).

Sub-pathway: protein N(6)-(lipoyl)lysine from octanoyl-[acyl-carrier-protein]
Step 1 of 2: lipoyl(octanoyl) transferase (EC 2.3.1.181). Genes: lipB (CBP31_12110, A0A1Y0D7K2)
  octanoyl-[ACP] + L-lysyl-[protein] = N(6)-octanoyl-L-lysyl-[protein] + holo-[ACP] + H(+) [RHEA:17665]
Step 2 of 2: lipoyl synthase (EC 2.8.1.8). Genes: lipA (CBP31_12105, A0A1Y0D6U6)
  [[Fe-S] cluster scaffold protein carrying a second [4Fe-4S](2+) cluster] + N(6)-octanoyl-L-lysyl-[protein] + 2 oxidized [2Fe-2S]-[ferredoxin] + 2 S-adenosyl-L-methionine + 4 H(+) = [[Fe-S] cluster scaffold protein] + N(6)-[(R)-dihydrolipoyl]-L-lysyl-[protein] + 4 Fe(3+) + 2 hydrogen sulfide + 2 5'-deoxyadenosine + 2 L-methionine + 2 reduced [2Fe-2S]-[ferredoxin] [RHEA:16585]
